# Ascorbate and aldarate metabolism - Dickeya solani IPO 2222
KEGG pathway dso00053
Organism: Dickeya solani IPO 2222 (Prokaryotes > Bacteria > Enterobacteria > Dickeya)
Genes are placed on KEGG's reference pathway by orthology. The organism may not use every step.
Class: Metabolism > Carbohydrate metabolism

UDP-GlcA/GalA biosynthesis, UDP-Glc => UDP-GlcA => UDP-GalA (module M00999, complete in this genome):
(1) UDP-glucose => UDP-glucuronate. UDP-glucose + H2O + 2 NAD+ <=> UDP-glucuronate + 2 NADH + 2 H+ (R00286, EC 1.1.1.22). Catalysed by UDPglucose 6-dehydrogenase: A4U42_15700.
(2) UDP-glucuronate <=> UDP-D-galacturonate (R01385, EC 5.1.3.6). Catalysed by UDP-glucuronate 4-epimerase: A4U42_15695.

Further reactions:
Ascorbate => L-Ascorbate 6-phosphate. Protein N(pi)-phospho-L-histidine + Ascorbate <=> Protein histidine + L-Ascorbate 6-phosphate (R07671, EC 2.7.1.194). Catalysed by ascorbate PTS system EIIC component: A4U42_02620, A4U42_19840.
L-Ribulose 5-phosphate <=> D-Xylulose 5-phosphate (R05850, EC 5.1.3.4). Catalysed by L-ribulose-5-phosphate 4-epimerase: araD (A4U42_00425).
D-Glucarate <=> 5-Dehydro-4-deoxy-D-glucarate. D-Glucarate <=> 5-Dehydro-4-deoxy-D-glucarate + H2O (R02752, EC 4.2.1.40). Catalysed by glucarate dehydratase: gudD (A4U42_04595).
5-Dehydro-4-deoxy-D-glucarate <=> 2-Hydroxy-3-oxopropanoate + Pyruvate. 5-Dehydro-4-deoxy-D-glucarate <=> Pyruvate + 2-Hydroxy-3-oxopropanoate (R02754, EC 4.1.2.20). Catalysed by 2-dehydro-3-deoxyglucarate aldolase: A4U42_04590.
2-Hydroxy-3-oxopropanoate + Pyruvate <=> 2-Dehydro-3-deoxy-D-glucarate (R03277, EC 4.1.2.20). Catalysed by 2-dehydro-3-deoxyglucarate aldolase: A4U42_04590.
D-Glucarate <=> 2-Dehydro-3-deoxy-D-glucarate. D-Glucarate <=> 2-Dehydro-3-deoxy-D-glucarate + H2O (R08056, EC 4.2.1.40). Catalysed by glucarate dehydratase: gudD.
L-Arabinono-1,4-lactone <=> L-Arabinonate. L-Arabinono-1,4-lactone + H2O <=> L-Arabinonate (R02526, EC 3.1.1.15). Catalysed by L-arabinonolactonase: A4U42_17420.
D-Galactarate <=> 5-Dehydro-4-deoxy-D-glucarate. D-Galactarate <=> 5-Dehydro-4-deoxy-D-glucarate + H2O (R05608, EC 4.2.1.42). Catalysed by galactarate dehydratase: garD (A4U42_04610); L-talarate/galactarate dehydratase: A4U42_11735.

Modules complete in this genome:
UDP-GlcA/GalA biosynthesis, UDP-Glc => UDP-GlcA => UDP-GalA (M00999)
